MapMan bin: Vesicle trafficking > post-Golgi trafficking > vesicle tethering > RAB-GTPase membrane association > RAB-GDI displacement factor (GDF) activities > B-G-class Rab-GDF protein
Species: Utricularia gibba
Database: MapMan bin assignment (PLAZA 5.0)
Identifier: 22.3.4.4.3.2
Parent bin: Vesicle trafficking > post-Golgi trafficking > vesicle tethering > RAB-GTPase membrane association > RAB-GDI displacement factor (GDF) activities

Genes assigned to this bin (7):
unitig_0.g253, unitig_22.g5464, unitig_62.g23928, unitig_747.g21347, unitig_749.g14047, unitig_88.g27660, unitig_899.g14886
